Hopanoid biosynthesis in Enhygromyxa salina

Class: Secondary metabolite biosynthesis. Proteins placed by automatic annotation (unreviewed entries).

Other members. Genes: sqhC (ENSA5_30960, A0A2S9XYE3), shc_2 (ENSA5_21600, A0A2S9YBN3), shc_1 (ENSA5_01070, A0A2S9YKZ5)
